EMBL GEMs Malonomonas rubra DSM 5091: Fatty Acid Metabolism
Organism: Malonomonas rubra DSM 5091
4 reactions.
The model file names no subsystems; reactions are grouped by the subsystem or pathway that their identifiers have in BiGG, VMH, KEGG or MetaCyc, so a group may be only a fragment of its pathway.

- ATP + 9 CoA + 7 FAD + 8 H2O + 8 NAD+ + Octadecenoate (n-C18:1) → 9 Acetyl-CoA + AMP + 7 FADH2 + 8 H+ + 8 NADH + Diphosphate in the cytosol. FAO10, no gene assigned.
- ATP + 9 CoA + 8 FAD + 8 H2O + 8 NAD+ + Octadecanoate (n-C18:0) → 9 Acetyl-CoA + AMP + 8 FADH2 + 8 H+ + 8 NADH + Diphosphate in the cytosol. Fatty acid oxidation (octadecanoate), no gene assigned.
- 3 H+ + Malonyl-CoA + 2 NADPH + Octadecanoate (n-C18:0) → CO2 + CoA + H2O + 2 NADP+ + Arachidic acid in the cytosol. FAS200, no gene assigned.
- H2O + Phosphatidyl 1D myo inositol → 1,2-Diacyl-sn-glycerol (dihexadecanoyl, n-C16:0) + H+ + 1D-myo-Inositol 1-phosphate in the cytosol. PLCD, no gene assigned.